Amino sugar and nucleotide sugar metabolism in Gardnerella lacydonensis
Subsystem of 698956.3 (emmamglass/bacterialvaginosis_interactions), a genome-scale metabolic model of Gardnerella lacydonensis. It holds 10 reactions and 10 genes.
The model file names no subsystems; reactions are grouped by the subsystem or pathway that their identifiers have in BiGG, VMH, KEGG or MetaCyc, so a group may be only a fragment of its pathway.
Gene identifiers with a prefix, such as gvh:HMPREF9231_0227, appear to be sequence matches in KEGG and can belong to other species.

reaction | equation | compartment | EC | gene rule | PMID
UDP-N-acetylmuramate:NADP+ oxidoreductase | UDP-MurNAc + NADP <-> UDP-N-acetylglucosamine enolpyruvate + NADPH + H+ | cytosol | 1.1.1.158, 1.3.1.98 | gvh:HMPREF9231_0227 | -
UDP-N-acetylmuramate:NADP+ oxidoreductase | UDP-MurNAc + NAD <-> NADH + H+ + UDP-N-acetylglucosamine enolpyruvate | cytosol | 1.1.1.158, 1.3.1.98 | gvh:HMPREF9231_0227 | -
chitobiose N-acetylglucosaminohydrolase | Chitobiose + H2O <-> 2 N-Acetyl-beta-D-glucosamine | cytosol | 3.2.1.52 | acto:C3V41_11165 or acel:acsn021_26320 or gdj:Gdia_1396 | -
N-Acetyl-D-glucosamine-6-phosphate amidohydrolase | N-Acetyl-D-glucosamine 6-phosphate + H2O <-> Acetate + D-Glucosamine phosphate | cytosol | 3.5.1.25 | gvh:HMPREF9231_0061 | -
Phosphoglucosamine Mutase | D-Glucosamine phosphate <-> D-Glucosamine1-phosphate | cytosol | 5.4.2.10 | gvg:HMPREF0421_20430 | -
Glucosamine-1-Phosphate N-Acetyltransferase | Acetyl-CoA + D-Glucosamine1-phosphate -> CoA + H+ + N-Acetyl-D-glucosamine1-phosphate | cytosol | 2.3.1.157 | gvh:HMPREF9231_0599 | -
Udp-N-Acetylglucosamine Diphosphorylase | N-Acetyl-D-glucosamine1-phosphate + UTP <-> PPi + UDP-N-acetylglucosamine | cytosol | 2.7.7.23 | gvh:HMPREF9231_0599 | -
Phosphoenolpyruvate:Udp-N-Acetyl-D-Glucosamine 1-Carboxyvinyl-Transferase | UDP-N-acetylglucosamine + Phosphoenolpyruvate -> UDP-N-acetylglucosamine enolpyruvate + Phosphate | cytosol | 2.5.1.7 | gvh:HMPREF9231_1225 | -
D-Glucosamine-6-Phosphate Aminohydrolase (Ketol Isomerizing) | H2O + D-Glucosamine phosphate <-> NH3 + 6-O-phosphonato-beta-D-fructofuranose | cytosol | 3.5.99.6 | gvh:HMPREF9231_0060 | -
N-Acetyl-D-glucosamine 6-phosphate 2-epimerase | N-Acetyl-D-glucosamine 6-phosphate <-> N-Acetylmannosamine 6-phosphate | cytosol | 5.1.3.9 | gvg:HMPREF0421_20175 | -

Genes: gvh:HMPREF9231_0227, acto:C3V41_11165, acel:acsn021_26320, gdj:Gdia_1396, gvg:HMPREF0421_20430, gvh:HMPREF9231_1225, gvh:HMPREF9231_0061, gvg:HMPREF0421_20175, gvh:HMPREF9231_0599, gvh:HMPREF9231_0060